A KEGG organism pathway
Organism: Actomonas lomoniglobus (Prokaryotes > Bacteria > Verrucomicrobiota > Actomonas)
Genes are placed on KEGG's reference pathway by orthology. The organism may not use every step.

Reactions
1-Acyl-sn-glycerol 3-phosphate => Phosphatidate. Phosphatidate + CoA <=> 1-Acyl-sn-glycerol 3-phosphate + Acyl-CoA (R02241, EC 2.3.1.51). Catalysed by 1-acyl-sn-glycerol-3-phosphate acyltransferase: PXH66_00780, PXH66_13235.
Glycerol => sn-Glycerol 3-phosphate. ATP + Glycerol <=> ADP + sn-Glycerol 3-phosphate (R00847, EC 2.7.1.30). Catalysed by glycerol kinase: glpK (PXH66_08785).
Acyl phosphate + sn-Glycerol 3-phosphate => 1-Acyl-sn-glycerol 3-phosphate. Acyl phosphate + sn-Glycerol 3-phosphate <=> 1-Acyl-sn-glycerol 3-phosphate + Orthophosphate (R12241, EC 2.3.1.275). Catalysed by acyl phosphate:glycerol-3-phosphate acyltransferase: plsY (PXH66_06575).
1,2-Diacyl-sn-glycerol => Phosphatidate. ATP + 1,2-Diacyl-sn-glycerol <=> ADP + Phosphatidate (R02240, EC 2.7.1.107). Catalysed by diacylglycerol kinase (ATP): PXH66_02945.
Digalactosyl-diacylglycerol => 1,2-Diacyl-3-beta-D-galactosyl-sn-glycerol. Digalactosyl-diacylglycerol + H2O <=> 1,2-Diacyl-3-beta-D-galactosyl-sn-glycerol + D-Galactose (R04470, EC 3.2.1.22). Catalysed by alpha-galactosidase: PXH66_03755; alpha-galactosidase: PXH66_11845.
D-Glyceraldehyde <=> D-Glycerate. D-Glyceraldehyde + NAD+ + H2O <=> D-Glycerate + NADH + H+ (R01752, EC 1.2.1.3). Catalysed by aldehyde dehydrogenase (NAD+): PXH66_20170.
D-Glycerate => 2-Phospho-D-glycerate. D-Glycerate + ATP <=> 2-Phospho-D-glycerate + ADP (R08572, EC 2.7.1.165). Catalysed by glycerate 2-kinase: PXH66_00405.
Acyl-[acyl-carrier protein] => Acyl phosphate. Acyl-[acyl-carrier protein] + Orthophosphate <=> Acyl phosphate + Acyl-carrier protein (R12240, EC 2.3.1.274). Catalysed by phosphate acyltransferase: plsX (PXH66_09955).

This pathway is Glycerolipid metabolism - Actomonas lomoniglobus.
KEGG pathway slom00561
Class: Metabolism > Lipid metabolism
